COX7B2: predicted functional interactions
Reactome functional interaction network. Organism: Homo sapiens.

- COX7B2 has a predicted functional interaction (classifier score) with COX4I1 (0.96), COX5B (0.91), COX6B1 (0.94), COX6C (0.96), COX7A2 (0.94), COX7A2L (0.94).